A KEGG organism pathway
Organism: Micropruina glycogenica (Prokaryotes > Bacteria > Actinomycetota > Micropruina)
Derived from the reference map by orthology, which does not show that the pathway is active here.

## Reaction sequence 1 (genes listed for only part of it)
1. L-Glutamate => 4-Aminobutanoate. Reaction R00261. No gene is listed for this step.
2. 4-Aminobutanoate <=> Succinate semialdehyde. 4-Aminobutanoate + 2-Oxoglutarate <=> Succinate semialdehyde + L-Glutamate (R01648, EC 2.6.1.19). Catalysed by 4-aminobutyrate aminotransferase / (S)-3-amino-2-methylpropionate transaminase / 5-aminovalerate transaminase: gabT (MPLG2_1628).
3. Succinate semialdehyde => Succinate. Succinate semialdehyde + NAD+ + H2O <=> Succinate + NADH + H+ (R00713, EC 1.2.1.16). Catalysed by succinate-semialdehyde dehydrogenase / glutarate-semialdehyde dehydrogenase: gabD (MPLG2_1990), sad (MPLG2_3414). Alternatively: Succinate semialdehyde + NADP+ + H2O <=> Succinate + NADPH + H+ (R00714, EC 1.2.1.16, 1.2.1.79). Catalysed by succinate-semialdehyde dehydrogenase / glutarate-semialdehyde dehydrogenase: gabD, sad.

## Further reactions
- L-Glutamate <=> Ammonia + 2-Oxoglutarate. L-Glutamate + NAD+ + H2O <=> 2-Oxoglutarate + Ammonia + NADH + H+ (R00243, EC 1.4.1.2). Catalysed by glutamate dehydrogenase: gdh (MPLG2_1240).
- L-Glutamate <=> Ammonia + 2-Oxoglutarate. L-Glutamate + NADP+ + H2O <=> 2-Oxoglutarate + Ammonia + NADPH + H+ (R00248, EC 1.4.1.13, 1.4.1.4). Catalysed by glutamate dehydrogenase (NADP+): gdhA (MPLG2_0686); glutamate synthase (NADPH) large chain: gltA (MPLG2_1072); glutamate synthase (NADPH) small chain: gltB (MPLG2_1071).
- L-Glutamine + 2-Oxoglutarate => L-Glutamate. 2 L-Glutamate + NADP+ <=> L-Glutamine + 2-Oxoglutarate + NADPH + H+ (R00114, EC 1.4.1.13). Catalysed by glutamate synthase (NADPH) large chain: gltA; glutamate synthase (NADPH) small chain: gltB.
- L-Glutamate => L-Glutamine. ATP + L-Glutamate + Ammonia <=> ADP + Orthophosphate + L-Glutamine (R00253, EC 6.3.1.2). Catalysed by glutamine synthetase: glnA (MPLG2_2481), glnA (MPLG2_2503).
- L-Glutamine => Ammonia + L-Glutamate. L-Glutamine + H2O <=> L-Glutamate + Ammonia (R00256, EC 3.5.1.2, 6.3.5.5). Catalysed by carbamoyl-phosphate synthase large subunit: pyrAB (MPLG2_1440); carbamoyl-phosphate synthase small subunit: pyrAA (MPLG2_1441); phosphoribosylformylglycinamidine synthase subunit PurQ / glutaminase: purQ (MPLG2_0189).
- L-Glutamine => Carbamoyl phosphate. 2 ATP + L-Glutamine + HCO3- + H2O <=> 2 ADP + Orthophosphate + L-Glutamate + Carbamoyl phosphate (R00575, EC 6.3.5.5). Catalysed by carbamoyl-phosphate synthase large subunit: pyrAB; carbamoyl-phosphate synthase small subunit: pyrAA.
- L-Glutamine => D-Glucosamine 6-phosphate. L-Glutamine + D-Fructose 6-phosphate <=> L-Glutamate + D-Glucosamine 6-phosphate (R00768, EC 2.6.1.16). Catalysed by glutamine---fructose-6-phosphate transaminase (isomerizing): glmS (MPLG2_2336).
- L-Glutamine => 5-Phosphoribosylamine. 5-Phosphoribosylamine + Diphosphate + L-Glutamate <=> L-Glutamine + 5-Phospho-alpha-D-ribose 1-diphosphate + H2O (R01072, EC 2.4.2.14). Catalysed by amidophosphoribosyltransferase: purF (MPLG2_0194).
- (S)-1-Pyrroline-5-carboxylate <=> L-Glutamate. (S)-1-Pyrroline-5-carboxylate + NAD+ + 2 H2O <=> L-Glutamate + NADH + H+ (R00707, EC 1.2.1.88). Catalysed by 1-pyrroline-5-carboxylate dehydrogenase: MPLG2_1245.
- (S)-1-Pyrroline-5-carboxylate <=> L-Glutamate. (S)-1-Pyrroline-5-carboxylate + NADP+ + 2 H2O <=> L-Glutamate + NADPH + H+ (R00708, EC 1.2.1.88). Catalysed by 1-pyrroline-5-carboxylate dehydrogenase: MPLG2_1245.
- L-Alanine <=> Pyruvate. L-Alanine + 2-Oxoglutarate <=> Pyruvate + L-Glutamate (R00258, EC 2.6.1.2). Catalysed by alanine-synthesizing transaminase: yfbQ (MPLG2_1980).
- Pyruvate => L-Alanine. L-Alanine + NAD+ + H2O <=> Pyruvate + Ammonia + NADH + H+ (R00396, EC 1.4.1.1). Catalysed by alanine dehydrogenase: ald (MPLG2_3627), MPLG2_3721, ald (MPLG2_3728).
- L-Aspartate => Oxaloacetate. L-Aspartate + H2O + Oxygen <=> Oxaloacetate + Ammonia + Hydrogen peroxide (R00357, EC 1.4.3.16). Catalysed by L-aspartate oxidase: nadB (MPLG2_2649).
- L-Aspartate <=> D-Aspartate (R00491, EC 5.1.1.13). Catalysed by aspartate racemase: ygeA (MPLG2_1868), ygeA (MPLG2_3581).
- L-Aspartate <=> L-Asparagine. ATP + L-Aspartate + L-Glutamine + H2O <=> AMP + Diphosphate + L-Asparagine + L-Glutamate (R00578, EC 6.3.5.4). Catalysed by asparagine synthase (glutamine-hydrolysing): MPLG2_0109.
- L-Aspartate => N6-(1,2-Dicarboxyethyl)-AMP. GTP + IMP + L-Aspartate <=> GDP + Orthophosphate + N6-(1,2-Dicarboxyethyl)-AMP (R01135, EC 6.3.4.4). Catalysed by adenylosuccinate synthase: purA (MPLG2_0174).
- N6-(1,2-Dicarboxyethyl)-AMP => Fumarate. N6-(1,2-Dicarboxyethyl)-AMP <=> Fumarate + AMP (R01083, EC 4.3.2.2). Catalysed by adenylosuccinate lyase: MPLG2_0181.
- L-Aspartate => N-Carbamoyl-L-aspartate. Carbamoyl phosphate + L-Aspartate <=> Orthophosphate + N-Carbamoyl-L-aspartate (R01397, EC 2.1.3.2). Catalysed by aspartate carbamoyltransferase catalytic subunit: pyrB (MPLG2_0529).
- L-Aspartate => N-(L-Arginino)succinate. ATP + L-Citrulline + L-Aspartate <=> AMP + Diphosphate + N-(L-Arginino)succinate (R01954, EC 6.3.4.5). Catalysed by argininosuccinate synthase: argG (MPLG2_0770).
- N-(L-Arginino)succinate => Fumarate. N-(L-Arginino)succinate <=> Fumarate + L-Arginine (R01086, EC 4.3.2.1). Catalysed by argininosuccinate lyase: argH (MPLG2_1776).

Name of this pathway: Alanine, aspartate and glutamate metabolism - Micropruina glycogenica
KEGG pathway mgg00250
Class: Metabolism > Amino acid metabolism
